Organism: Pseudocohnilembus persalinus. Proteins placed by automatic annotation (unreviewed entries).

Member: 2-methoxy-6-polyprenyl-1,4-benzoquinol methylase (EC 2.1.1.201). Genes: PPERSA_06703 (A0A0V0QS73)
  a 2-methoxy-6-(all-trans-polyprenyl)benzene-1,4-diol + S-adenosyl-L-methionine = a 5-methoxy-2-methyl-3-(all-trans-polyprenyl)benzene-1,4-diol + S-adenosyl-L-homocysteine + H(+) [RHEA:28286]
Member: 3-demethylubiquinol 3-O-methyltransferase (EC 2.1.1.64); polyprenyldihydroxybenzoate methyltransferase (EC 2.1.1.114). Genes: PPERSA_13161 (A0A0V0QKW3)
  a 3-demethylubiquinol + S-adenosyl-L-methionine = a ubiquinol + S-adenosyl-L-homocysteine + H(+) [RHEA:44380]
  a 3-demethylubiquinone + S-adenosyl-L-methionine = a ubiquinone + S-adenosyl-L-homocysteine [RHEA:81215]
  a 3,4-dihydroxy-5-(all-trans-polyprenyl)benzoate + S-adenosyl-L-methionine = a 4-hydroxy-3-methoxy-5-(all-trans-polyprenyl)benzoate + S-adenosyl-L-homocysteine + H(+) [RHEA:44452]
Member: 4-hydroxybenzoate polyprenyltransferase (EC 2.5.1.39). Genes: PPERSA_05883 (A0A0V0R422)
  an all-trans-polyprenyl diphosphate + 4-hydroxybenzoate = a 4-hydroxy-3-(all-trans-polyprenyl)benzoate + diphosphate [RHEA:44504]
Other members. Genes: PPERSA_00120 (A0A0V0Q8N2)

Pathway: ubiquinone biosynthesis (cofactor biosynthesis) in Pseudocohnilembus persalinus.
